Pathway: Pentose phosphate pathway - Christiangramia fulva
KEGG pathway grs00030
Organism: Christiangramia fulva (Prokaryotes > Bacteria > Bacteroidota > Christiangramia)
Derived from the reference map by orthology, which does not show that the pathway is active here.
Class: Metabolism > Carbohydrate metabolism

Pentose phosphate pathway, non-oxidative phase, fructose-6P => ribose-5P (module M00007, complete in this genome):
(1) D-Fructose 6-phosphate + D-Glyceraldehyde 3-phosphate <=> D-Erythrose 4-phosphate + D-Xylulose 5-phosphate (R01067, EC 2.2.1.1). Catalysed by transketolase: C7S20_00765, C7S20_00770, C7S20_13720, C7S20_13725.
(2) D-Erythrose 4-phosphate + D-Fructose 6-phosphate <=> Sedoheptulose 7-phosphate + D-Glyceraldehyde 3-phosphate. Sedoheptulose 7-phosphate + D-Glyceraldehyde 3-phosphate <=> D-Erythrose 4-phosphate + D-Fructose 6-phosphate (R08575, EC 2.2.1.2). Catalysed by transaldolase: fsa (C7S20_13715), fsa (C7S20_11595).
(3) Sedoheptulose 7-phosphate + D-Glyceraldehyde 3-phosphate <=> D-Ribose 5-phosphate + D-Xylulose 5-phosphate (R01641, EC 2.2.1.1). Catalysed by transketolase: C7S20_00765, C7S20_00770, C7S20_13720, C7S20_13725.
(4) D-Xylulose 5-phosphate <=> D-Ribulose 5-phosphate. D-Ribulose 5-phosphate <=> D-Xylulose 5-phosphate (R01529, EC 5.1.3.1). Catalysed by ribulose-phosphate 3-epimerase: C7S20_09745.
(5) D-Ribulose 5-phosphate <=> D-Ribose 5-phosphate. D-Ribose 5-phosphate <=> D-Ribulose 5-phosphate (R01056, EC 5.3.1.6). Catalysed by ribose 5-phosphate isomerase B: rpiB (C7S20_05860).

Pentose phosphate pathway (Pentose phosphate cycle) (module M00004, partly present):
(1) beta-D-Glucose 6-phosphate => D-Glucono-1,5-lactone 6-phosphate. Reaction R02736 or R10907. No gene is listed for this step.
(2) D-Glucono-1,5-lactone 6-phosphate => 6-Phospho-D-gluconate. D-Glucono-1,5-lactone 6-phosphate + H2O <=> 6-Phospho-D-gluconate (R02035, EC 3.1.1.31). Catalysed by 6-phosphogluconolactonase: C7S20_13620.
(3) 6-Phospho-D-gluconate => D-Ribulose 5-phosphate. 6-Phospho-D-gluconate + NADP+ <=> D-Ribulose 5-phosphate + CO2 + NADPH + H+ (R01528, EC 1.1.1.44). Catalysed by 6-phosphogluconate dehydrogenase: C7S20_14255. Alternatively: 6-Phospho-D-gluconate + NAD+ <=> D-Ribulose 5-phosphate + CO2 + NADH + H+ (R10221, EC 1.1.1.343). Catalysed by 6-phosphogluconate dehydrogenase: C7S20_14255.
(4) D-Ribulose 5-phosphate <=> D-Xylulose 5-phosphate. Reaction R01529 (C7S20_09745), as in step 4 of module M00007.
(5) From the product of step 3: D-Ribulose 5-phosphate <=> D-Ribose 5-phosphate. Reaction R01056 (rpiB), as in step 5 of module M00007.
(6) D-Ribose 5-phosphate + D-Xylulose 5-phosphate <=> Sedoheptulose 7-phosphate + D-Glyceraldehyde 3-phosphate. Reaction R01641 (C7S20_00765, C7S20_00770, C7S20_13720, C7S20_13725), as in step 3 of module M00007.
(7) Sedoheptulose 7-phosphate + D-Glyceraldehyde 3-phosphate <=> D-Erythrose 4-phosphate + D-Fructose 6-phosphate. Reaction R08575 (fsa), as in step 2 of module M00007.
(8) D-Erythrose 4-phosphate + D-Xylulose 5-phosphate <=> D-Fructose 6-phosphate + D-Glyceraldehyde 3-phosphate. Reaction R01067 (C7S20_00765, C7S20_00770, C7S20_13720, C7S20_13725), as in step 1 of module M00007.
(9) D-Fructose 6-phosphate <=> alpha-D-Glucose 6-phosphate. alpha-D-Glucose 6-phosphate <=> D-Fructose 6-phosphate (R13199, EC 5.3.1.9). Catalysed by glucose-6-phosphate isomerase: C7S20_06585.
(10) alpha-D-Glucose 6-phosphate <=> beta-D-Glucose 6-phosphate (R02739, EC 5.3.1.9). Catalysed by glucose-6-phosphate isomerase: C7S20_06585.

Formaldehyde assimilation, ribulose monophosphate pathway (module M00345, partly present):
(1) D-Ribulose 5-phosphate + Formaldehyde <=> D-arabino-Hex-3-ulose 6-phosphate. Reaction R05338. No gene is listed for this step.
(2) D-arabino-Hex-3-ulose 6-phosphate <=> D-Fructose 6-phosphate. Reaction R05339. No gene is listed for this step.
(3) D-Fructose 6-phosphate => D-Fructose 1,6-bisphosphate. ATP + D-Fructose 6-phosphate <=> ADP + D-Fructose 1,6-bisphosphate (R00756, EC 2.7.1.11). Catalysed by 6-phosphofructokinase 1: pfkA (C7S20_17935), pfkA (C7S20_14640), C7S20_12330.
(4) D-Fructose 1,6-bisphosphate <=> D-Glyceraldehyde 3-phosphate. D-Fructose 1,6-bisphosphate <=> Glycerone phosphate + D-Glyceraldehyde 3-phosphate (R01068, EC 4.1.2.13). Catalysed by fructose-bisphosphate aldolase, class II: C7S20_09770; fructose-bisphosphate aldolase, class I: C7S20_11710.

Further reactions:
* 2-Dehydro-3-deoxy-6-phospho-D-gluconate <=> D-Glyceraldehyde 3-phosphate + Pyruvate (R05605, EC 4.1.2.14). Catalysed by 2-dehydro-3-deoxyphosphogluconate aldolase / (4S)-4-hydroxy-2-oxoglutarate aldolase: C7S20_10435.
* D-Ribose 5-phosphate <=> 5-Phospho-alpha-D-ribose 1-diphosphate. ATP + D-Ribose 5-phosphate <=> AMP + 5-Phospho-alpha-D-ribose 1-diphosphate (R01049, EC 2.7.6.1). Catalysed by ribose-phosphate pyrophosphokinase: C7S20_04435, C7S20_15630.
* 2-Dehydro-3-deoxy-D-gluconate => 2-Dehydro-3-deoxy-6-phospho-D-gluconate. ATP + 2-Dehydro-3-deoxy-D-gluconate <=> ADP + 2-Dehydro-3-deoxy-6-phospho-D-gluconate (R01541, EC 2.7.1.45). Catalysed by 2-dehydro-3-deoxygluconokinase: C7S20_10430, C7S20_10440.
* D-Glyceraldehyde 3-phosphate => 3-Phospho-D-glycerate. D-Glyceraldehyde 3-phosphate + NADP+ + H2O <=> 3-Phospho-D-glycerate + NADPH + H+ (R01058, EC 1.2.1.9). Catalysed by glyceraldehyde-3-phosphate dehydrogenase (NADP+): C7S20_18230.
* D-Fructose 1,6-bisphosphate => D-Fructose 6-phosphate. D-Fructose 1,6-bisphosphate + H2O <=> D-Fructose 6-phosphate + Orthophosphate (R00762, EC 3.1.3.11). Catalysed by fructose-1,6-bisphosphatase I: C7S20_04340, C7S20_10565.
* alpha-D-Glucose 6-phosphate <=> beta-D-Fructose 6-phosphate (R02740, EC 5.3.1.9). Catalysed by glucose-6-phosphate isomerase: C7S20_06585.
* D-Glucono-1,5-lactone => D-Gluconic acid. D-Glucono-1,5-lactone + H2O <=> D-Gluconic acid (R01519, EC 3.1.1.17). Catalysed by gluconolactonase: C7S20_16275.
* alpha-D-Ribose 1-phosphate <=> D-Ribose 5-phosphate (R01057, EC 5.4.2.2). Catalysed by phosphoglucomutase: C7S20_16190.
* 2-Deoxy-D-ribose 5-phosphate <=> D-Glyceraldehyde 3-phosphate. 2-Deoxy-D-ribose 5-phosphate <=> D-Glyceraldehyde 3-phosphate + Acetaldehyde (R01066, EC 4.1.2.4). Catalysed by deoxyribose-phosphate aldolase: deoC (C7S20_03300).
* D-Glucose => D-Glucono-1,5-lactone. D-Glucose + Ubiquinone <=> D-Glucono-1,5-lactone + Ubiquinol (R06620, EC 1.1.5.2). Catalysed by quinoprotein glucose dehydrogenase: C7S20_07710.

Modules complete in this genome:
* PRPP biosynthesis, ribose-5P => PRPP (M00005)
* Pentose phosphate pathway, non-oxidative phase, fructose-6P => ribose-5P (M00007)
* Galacturonate degradation, bacteria, galacturonate => pyruvate + glyceraldehyde-3P (M00631)
